A KEGG organism pathway
Organism: Paracoccus methylovorus (Prokaryotes > Bacteria > Alphaproteobacteria > Paracoccus)
The steps and any description are KEGG's general ones. This genome's genes are matched to them by orthology.

## Reactions
  UDP-glucose => UDP-glucuronate. UDP-glucose + H2O + 2 NAD+ <=> UDP-glucuronate + 2 NADH + 2 H+ (R00286, EC 1.1.1.22). Catalysed by UDPglucose 6-dehydrogenase: JWJ88_19015.
  L-Gulonate <=> L-Gulono-1,4-lactone. L-Gulono-1,4-lactone + H2O <=> L-Gulonate (R02933, EC 3.1.1.17). Catalysed by gluconolactonase: JWJ88_18510, JWJ88_18515.
  D-Glucuronolactone <=> D-Glucarate. D-Glucuronolactone + NAD+ + 2 H2O <=> D-Glucarate + NADH + H+ (R02957, EC 1.2.1.3). Catalysed by aldehyde dehydrogenase (NAD+): JWJ88_20735, JWJ88_21605, JWJ88_00275, JWJ88_06165.
  2,5-Dioxopentanoate <=> 2-Oxoglutarate. 2,5-Dioxopentanoate + NADP+ + H2O <=> 2-Oxoglutarate + NADPH + H+ (R00264, EC 1.2.1.26, 1.2.1.3). Catalysed by aldehyde dehydrogenase (NAD+): JWJ88_20735, JWJ88_21605, JWJ88_00275, JWJ88_06165; 2,5-dioxopentanoate dehydrogenase: JWJ88_18870.
  L-Arabinonate <=> 2-Dehydro-3-deoxy-L-arabinonate. L-Arabinonate <=> 2-Dehydro-3-deoxy-L-arabinonate + H2O (R02522, EC 4.2.1.25). Catalysed by L-arabonate dehydrase: JWJ88_16270.

Name of this pathway: Ascorbate and aldarate metabolism - Paracoccus methylovorus
KEGG pathway pmeh00053
Class: Metabolism > Carbohydrate metabolism
